A KEGG organism pathway
Organism: Lysobacter gummosus (Prokaryotes > Bacteria > other Gammaproteobacteria > Lysobacter)
Genes are placed on KEGG's reference pathway by orthology. The organism may not use every step.

Reactions:
* di-trans,poly-cis-Undecaprenyl diphosphate => di-trans,poly-cis-Undecaprenyl phosphate. di-trans,poly-cis-Undecaprenyl diphosphate + H2O <=> di-trans,poly-cis-Undecaprenyl phosphate + Orthophosphate (R05627, EC 3.6.1.27). Catalysed by undecaprenyl-diphosphatase: LG3211_0187; undecaprenyl-diphosphatase: LG3211_1674.
* UDP-D-glucose + 1,2-Diacyl-sn-glycerol => alpha-Glc-DAG. UDP-D-glucose + 1,2-Diacyl-sn-glycerol <=> UDP + alpha-Glc-DAG (R12902, EC 2.4.1.337). Catalysed by 1,2-diacylglycerol 3-alpha-glucosyltransferase: LG3211_2133.

Name of this pathway: Teichoic acid biosynthesis - Lysobacter gummosus
KEGG pathway lgu00552
Class: Metabolism > Glycan biosynthesis and metabolism
